Glycerophospholipid metabolism in Leifsonia shinshuensis

Class: Membrane lipid metabolism. Proteins placed by automatic annotation (unreviewed entries).

Member: glycerol-3-phosphate dehydrogenase [NAD(P)(+)] (EC 1.1.1.94); glycerol-3-phosphate dehydrogenase (NAD(+)) (EC 1.1.1.8). Genes: gpsA (HNR13_002673, A0A853CTM6)
  sn-glycerol 3-phosphate + NAD(+) = dihydroxyacetone phosphate + NADH + H(+) [RHEA:11092]
  sn-glycerol 3-phosphate + NADP(+) = dihydroxyacetone phosphate + NADPH + H(+) [RHEA:11096]
